Organism: Triticum aestivum
Source: MapMan bin assignment (PLAZA 5.0)

Genes assigned to this bin (3):
- LOC123060773 (probable chlorophyll(ide) b reductase NYC1, chloroplastic)
- LOC123069340 (probable chlorophyll(ide) b reductase NYC1, chloroplastic)
- LOC123077855 (probable chlorophyll(ide) b reductase NYC1, chloroplastic)

MapMan bin: Coenzyme metabolism > chlorophyll metabolism > chlorophyll catabolism > chlorophyll b reductase complex > component NYC1
Identifier: 7.13.2.4.1
Parent bin: Coenzyme metabolism > chlorophyll metabolism > chlorophyll catabolism > chlorophyll b reductase complex
